Glutathione metabolism - Rhodococcus coprophilus
KEGG pathway rcr00480
Organism: Rhodococcus coprophilus (Prokaryotes > Bacteria > Actinomycetota > Rhodococcus)
Genes are placed on KEGG's reference pathway by orthology. The organism may not use every step.
Class: Metabolism > Metabolism of other amino acids

[Reactions]
* L-Glutamate => gamma-L-Glutamyl-L-cysteine. ATP + L-Glutamate + L-Cysteine <=> ADP + Orthophosphate + gamma-L-Glutamyl-L-cysteine (R00894, EC 6.3.2.2). Catalysed by glutamate---cysteine ligase: gshA (NCTC10994_01626); glutamate---cysteine ligase / carboxylate-amine ligase: ybdK_2 (NCTC10994_03441).
* 5-Oxoproline => L-Glutamate. ATP + 5-Oxoproline + 2 H2O <=> ADP + Orthophosphate + L-Glutamate (R00251, EC 3.5.2.9). Catalysed by 5-oxoprolinase (ATP-hydrolysing) subunit A: NCTC10994_02166.
* Glutathione => Glutathione disulfide. Hydrogen peroxide + 2 Glutathione <=> Glutathione disulfide + 2 H2O (R00274, EC 1.11.1.9). Catalysed by glutathione peroxidase: bsaA_1 (NCTC10994_00418), bsaA_2 (NCTC10994_01972).
* Glutathione => Cys-Gly + L-Glutamate. Glutathione + H2O <=> Cys-Gly + L-Glutamate (R00494, EC 3.4.19.13). Catalysed by gamma-glutamyltranspeptidase / glutathione hydrolase: ywrD (NCTC10994_02342), ggt (NCTC10994_03680).
* Cys-Gly => Glycine + L-Cysteine. Cys-Gly + H2O <=> L-Cysteine + Glycine (R00899, EC 3.4.11.1, 3.4.11.2). Catalysed by leucyl aminopeptidase: pepA (NCTC10994_04250); aminopeptidase N: pepN_1 (NCTC10994_00471), pepN_2 (NCTC10994_01083).
* Glutathione + L-Amino acid => (5-L-Glutamyl)-L-amino acid + Cys-Gly. Glutathione + L-Amino acid <=> Cys-Gly + (5-L-Glutamyl)-L-amino acid (R01262, EC 2.3.2.2). Catalysed by gamma-glutamyltranspeptidase / glutathione hydrolase: ywrD, ggt.
* R-S-Glutathione => R-S-Cysteinylglycine + L-Glutamate. R-S-Glutathione + H2O <=> R-S-Cysteinylglycine + L-Glutamate (R03916, EC 2.3.2.2). Catalysed by gamma-glutamyltranspeptidase / glutathione hydrolase: ywrD, ggt.
* R-S-Cysteinylglycine => S-Substituted L-cysteine + Glycine. R-S-Cysteinylglycine + H2O <=> S-Substituted L-cysteine + Glycine (R04951, EC 3.4.11.1, 3.4.11.2). Catalysed by leucyl aminopeptidase: pepA; aminopeptidase N: pepN_1, pepN_2.
* NADP+ => NADPH. Isocitrate + NADP+ <=> 2-Oxoglutarate + CO2 + NADPH + H+ (R00267, EC 1.1.1.42). Catalysed by isocitrate dehydrogenase: NCTC10994_03833.
* NADP+ => NADPH. 6-Phospho-D-gluconate + NADP+ <=> D-Ribulose 5-phosphate + CO2 + NADPH + H+ (R01528, EC 1.1.1.44). Catalysed by 6-phosphogluconate dehydrogenase: yqjI_1 (NCTC10994_00369).
* NADP+ => NADPH. beta-D-Glucose 6-phosphate + NADP+ <=> D-Glucono-1,5-lactone 6-phosphate + NADPH + H+ (R02736, EC 1.1.1.363, 1.1.1.49). Catalysed by glucose-6-phosphate 1-dehydrogenase: zwf4 (NCTC10994_00600).
